# Protein biosynthesis > organelle machinery > mitochondrial ribosome > large ribosomal subunit proteome > component mtRPL4

Organism: Calamus simplicifolius
Source: MapMan bin assignment (PLAZA 5.0)

Genes assigned to this bin (1):
- CALSI_Maker00031486

Identifier: 17.7.1.1.5
Parent bin: Protein biosynthesis > organelle machinery > mitochondrial ribosome > large ribosomal subunit proteome
